A KEGG organism pathway
Organism: Thermosynechococcus sichuanensis (Prokaryotes > Bacteria > Cyanobacteriota > Thermosynechococcus)
The steps and any description are KEGG's general ones. This genome's genes are matched to them by orthology.
Only part of this genome's gene assignments is listed here.

Reactions
GTP => 2,5-Diamino-6-(5-phospho-D-ribosylamino)pyrimidin-4(3H)-one. GTP + 4 H2O <=> Formate + 2,5-Diamino-6-(5-phospho-D-ribosylamino)pyrimidin-4(3H)-one + 2 Orthophosphate (R00425, EC 3.5.4.25). Catalysed by 3,4-dihydroxy 2-butanone 4-phosphate synthase / GTP cyclohydrolase II: ribA (D3A95_10115).
2,5-Diamino-6-(5-phospho-D-ribosylamino)pyrimidin-4(3H)-one => 5-Amino-6-(5'-phosphoribosylamino)uracil. 2,5-Diamino-6-(5-phospho-D-ribosylamino)pyrimidin-4(3H)-one + H2O <=> 5-Amino-6-(5'-phosphoribosylamino)uracil + Ammonia (R03459, EC 3.5.4.26). Catalysed by diaminohydroxyphosphoribosylaminopyrimidine deaminase / 5-amino-6-(5-phosphoribosylamino)uracil reductase: ribD (D3A95_07130).
5-Amino-6-(5'-phosphoribosylamino)uracil => 5-Amino-6-(5'-phospho-D-ribitylamino)uracil. 5-Amino-6-(5'-phospho-D-ribitylamino)uracil + NADP+ <=> 5-Amino-6-(5'-phosphoribosylamino)uracil + NADPH + H+ (R03458, EC 1.1.1.193). Catalysed by diaminohydroxyphosphoribosylaminopyrimidine deaminase / 5-amino-6-(5-phosphoribosylamino)uracil reductase: ribD.
D-Ribulose 5-phosphate => L-3,4-Dihydroxybutan-2-one 4-phosphate. D-Ribulose 5-phosphate <=> L-3,4-Dihydroxybutan-2-one 4-phosphate + Formate (R07281, EC 4.1.99.12). Catalysed by 3,4-dihydroxy 2-butanone 4-phosphate synthase / GTP cyclohydrolase II: ribA.

This pathway is Riboflavin metabolism - Thermosynechococcus sichuanensis.
KEGG pathway tsq00740
Class: Metabolism > Metabolism of cofactors and vitamins
